Pathway: Peroxisome - Athalia rosae (coleseed sawfly)
KEGG pathway aroa04146
Organism: Athalia rosae (coleseed sawfly) (Eukaryotes > Animals > Insects > Hymenoptera)
Derived from the reference map by orthology, which does not show that the pathway is active here.
Class: Cellular Processes > Transport and catabolism

[Interactions and regulation (reference wiring, genes placed by orthology)]
* Pex1 is linked to Pex6 (relation type not given).
* Pex13 is linked to Pex14 (relation type not given).
* Pex5 is linked to Pex14 (relation type not given).

[Genes]
* Pex16 (105682891): peroxisomal membrane protein PEX16 [K13335]
* Pex3 (105684146): peroxisomal biogenesis factor 3 [K13336]
* Pex19 (105683756): peroxisomal biogenesis factor 19 [K13337]
* Pmp70 (105687036): ATP-binding cassette sub-family D member 3 [K05677; EC 7.6.2.4]
* Pex1 (105689984): peroxisome biogenesis factor 1 isoform X1 [K13338; EC 3.6.4.-]
* Pex6 (105684736): peroxisome assembly factor 2 isoform X1 [K13339; EC 3.6.4.-]
* Pex5 (105690544): peroxisomal targeting signal 1 receptor [K13342]
* Pex14 (105693284): peroxisomal membrane protein PEX14 [K13343]
* Pex13 (105687096): peroxisomal membrane protein PEX13 [K13344]
* Pex12 (105692363): peroxisome assembly protein 12 [K13345]
* Pex10 (105684034): peroxisome biogenesis factor 10 [K13346; EC 2.3.2.27]
* Pex2 (105689125): peroxisome biogenesis factor 2 [K06664; EC 2.3.2.27, 2.3.2.36]
* 105683407: PXMP2/4 family protein 3 [K13347]
* 105686019: mpv17-like protein 2 isoform X1 [K13348]
* 105688293: mpv17-like protein 2 isoform X1 [K13348]
* 105690632: mpv17-like protein [K13348]
* Mpv17 (105691186): protein Mpv17 isoform X1 [K13348]
* 105691336: mpv17-like protein 2 [K13349]
* Pex11ab (105690643): peroxisomal membrane protein 11B [K13352]
* Pex11c (105693246): peroxisomal membrane protein 11C [K13353]
* PMP34 (105691337): peroxisomal membrane protein PMP34 [K13354]
* Hacl (105684491): 2-hydroxyacyl-CoA lyase 1 [K12261; EC 4.1.2.63]
* Amacr (105689546): alpha-methylacyl-CoA racemase [K01796; EC 5.1.99.4]
* 105685367: peroxisomal acyl-coenzyme A oxidase 3 isoform X1 [K00232; EC 1.3.3.6]
* Acox3 (105686532): peroxisomal acyl-coenzyme A oxidase 3 isoform X2 [K00232; EC 1.3.3.6]
* ACOX1 (105687126): probable peroxisomal acyl-coenzyme A oxidase 1 [K00232; EC 1.3.3.6]
* Mfe2 (105685765): peroxisomal multifunctional enzyme type 2 isoform X1 [K12405; EC 1.1.1.-, 4.2.1.107, 4.2.1.119]
* ScpX (105690798): sterol carrier protein 2 isoform X1 [K08764; EC 2.3.1.176]
* 105688842: delta(3,5)-Delta(2,4)-dienoyl-CoA isomerase, mitochondrial isoform X1 [K12663; EC 5.3.3.21]
* ABCD (105692744): ATP-binding cassette sub-family D member isoform X1 [K05676; EC 7.6.2.4]
* 105684255: long-chain-fatty-acid--CoA ligase 5 isoform X2 [K01897; EC 6.2.1.3]
* Acsl (105689096): fatty acid CoA ligase Acsl3 isoform X1 [K01897; EC 6.2.1.3]
* 105692207: carnitine O-acetyltransferase-like isoform X1 [K00624; EC 2.3.1.7]
* 105689486: malonyl-CoA decarboxylase, mitochondrial-like [K01578; EC 4.1.1.9]
* Dhap-at (105693798): dihydroxyacetone phosphate acyltransferase [K00649; EC 2.3.1.42]
* Agps (105688426): alkyldihydroxyacetonephosphate synthase isoform X1 [K00803; EC 2.5.1.26]
* 105694060: putative fatty acyl-CoA reductase CG5065 [K13356; EC 1.2.1.84]
* 105686118: putative fatty acyl-CoA reductase CG5065 [K13356; EC 1.2.1.84]
* 105691642: fatty acyl-CoA reductase wat-like [K13356; EC 1.2.1.84]
* 105686795: putative fatty acyl-CoA reductase CG5065 [K13356; EC 1.2.1.84]
* 105691708: uncharacterized protein LOC105691708 [K13356; EC 1.2.1.84]
* 105690460: fatty acyl-CoA reductase 1-like [K13356; EC 1.2.1.84]
* 105690488: putative fatty acyl-CoA reductase CG5065 [K13356; EC 1.2.1.84]
* 105690497: fatty acyl-CoA reductase 1-like [K13356; EC 1.2.1.84]
* 105690517: putative fatty acyl-CoA reductase CG5065 [K13356; EC 1.2.1.84]
* 105690578: putative fatty acyl-CoA reductase CG5065 isoform X2 [K13356; EC 1.2.1.84]
* 105690579: putative fatty acyl-CoA reductase CG5065 [K13356; EC 1.2.1.84]
* 105690633: putative fatty acyl-CoA reductase CG5065 [K13356; EC 1.2.1.84]
* FAR1 (105690647): putative fatty acyl-CoA reductase CG5065 [K13356; EC 1.2.1.84]
* 105690663: putative fatty acyl-CoA reductase CG8306 [K13356; EC 1.2.1.84]
* 105691374: fatty acyl-CoA reductase wat-like isoform X1 [K13356; EC 1.2.1.84]
* 105691375: fatty acyl-CoA reductase wat-like [K13356; EC 1.2.1.84]
* 105691404: fatty acyl-CoA reductase wat-like isoform X3 [K13356; EC 1.2.1.84]
* 105691545: putative fatty acyl-CoA reductase CG5065 [K13356; EC 1.2.1.84]
* 105692786: fatty acyl-CoA reductase wat-like [K13356; EC 1.2.1.84]
* 125499885: mevalonate kinase-like [K00869; EC 2.7.1.36]
* 105683668: mevalonate kinase [K00869; EC 2.7.1.36]
* Pmvk (105686149): probable phosphomevalonate kinase [K13273; EC 2.7.4.2]
* Agxt (105683442): alanine--glyoxylate aminotransferase [K00830; EC 2.6.1.44, 2.6.1.45, 2.6.1.51]
* Daao2 (105686261): D-aspartate oxidase [K00273; EC 1.4.3.3]
* Daao1 (105693660): D-aspartate oxidase isoform X1 [K00272; EC 1.4.3.1]
* Idh (105691865): isocitrate dehydrogenase [NADP] cytoplasmic [K00031; EC 1.1.1.42]
* Hmgcl (105688292): hydroxymethylglutaryl-CoA lyase, mitochondrial [K01640; EC 4.1.3.4]
* Hao (105689889): glycolate oxidase 3 [K11517; EC 1.1.3.15]
* Cat (105685002): catalase [K03781; EC 1.11.1.6]
* 105686379: peroxiredoxin-5, mitochondrial-like [K11187; EC 1.11.1.24]
* Prx5 (105691497): peroxiredoxin-5, mitochondrial-like [K11187; EC 1.11.1.24]
* 105683566: superoxide dismutase [Cu-Zn]-like [K04565; EC 1.15.1.1]
* 105683573: superoxide dismutase [Cu-Zn] isoform X1 [K04565; EC 1.15.1.1]
* Sod1 (105688851): superoxide dismutase [Cu-Zn] [K04565; EC 1.15.1.1]
* Sod2 (105687496): superoxide dismutase [Mn], mitochondrial [K04564; EC 1.15.1.1]
* 105690557: peroxiredoxin 1 [K13279; EC 1.11.1.24]
* 105690803: peroxiredoxin 1-like [K13279; EC 1.11.1.24]
* 105683935: indole-3-acetaldehyde oxidase-like isoform X5 [K00106; EC 1.17.1.4, 1.17.3.2]
* ry (105684790): xanthine dehydrogenase isoform X1 [K00106; EC 1.17.1.4, 1.17.3.2]
* DHRS4 (105685778): dehydrogenase/reductase SDR family member 4 [K11147; EC 1.1.-.-]
